One subsystem of AGORA2 Bacillus subtilis subsp spizizenii ATCC 6633, a genome-scale metabolic model of Bacillus subtilis subsp spizizenii ATCC 6633, version 2.01: 21 reactions and 15 genes.

1. Carbamoyl-Phosphate Synthase (Glutamine-Hydrolysing), EC 6.3.5.5
   2 ATP + L-glutamine + Water + Bicarbonate -> 2 ADP + Carbamoyl phosphate + L-glutamate + 2 proton + hydrogenphosphate  (cytosol)
   Genes: 703612.3.1675_4.peg or 703612.3.1676_1.peg or 703612.3.3101_4.peg or 703612.3.3102_1.peg
   Rhea 18636; KEGG R00575; MetaNetX MNXR96485

2. aspartate carbamoyltransferase, EC 2.1.3.2
   L-aspartate + Carbamoyl phosphate -> N-Carbamoyl-L-aspartate + proton + hydrogenphosphate  (cytosol)
   Genes: 703612.3.1673_5.peg
   Rhea 20016; KEGG R01397; MetaNetX MNXR96080

3. Dihydroorotase, EC 3.5.2.3
   (S)-dihydroorotate + Water <-> N-Carbamoyl-L-aspartate + proton  (cytosol)
   Genes: 703612.3.1674_6.peg
   Rhea 24299; KEGG R01993; MetaNetX MNXR97428

4. CTP Synthase (Glutamine), EC 6.3.4.2
   ATP + L-glutamine + Water + UTP -> ADP + CTP + L-glutamate + 2 proton + hydrogenphosphate  (cytosol)
   Genes: 703612.3.1903_19.peg
   Rhea 26429; KEGG R00573; MetaNetX MNXR96945

5. Orotidine-5-phosphate pyrophosphate phosphoribosyltransferase, EC 2.4.2.10
   Orotate + 5-Phospho-alpha-D-ribose 1-diphosphate -> Orotidine 5-phosphate + Diphosphate  (cytosol)
   Genes: 703612.3.1680_13.peg
   MetaNetX MNXR69599

6. Orotidine-5-Phosphate Decarboxylase, EC 4.1.1.23
   proton + Orotidine 5-phosphate -> Carbon dioxide + UMP  (cytosol)
   Genes: 703612.3.1679_14.peg
   Rhea 11599; KEGG R00965; MetaNetX MNXR102190

7. Uridine Kinase (ATP:Uridine), EC 2.7.1.213, 2.7.1.48
   ATP + Uridine -> ADP + proton + UMP  (cytosol)
   Genes: BSU6633_RS01640
   KEGG R00964; MetaNetX MNXR105162

8. cytidine kinase (dCTP:Cytidine), EC 2.7.1.48
   Cytidine + dCTP -> CMP + dCDP + proton  (cytosol)
   Genes: BSU6633_RS01640
   MetaNetX MNXR73903

9. cytidine kinase (dUTP:Cytidine), EC 2.7.1.48
   Cytidine + dUTP -> CMP + dUDP + proton  (cytosol)
   Genes: BSU6633_RS01640
   MetaNetX MNXR73904

10. cytidine kinase (dATP:Cytidine), EC 2.7.1.48
   Cytidine + dATP -> CMP + dADP + proton  (cytosol)
   Genes: BSU6633_RS01640
   MetaNetX MNXR59265

11. cytidine kinase (dGTP:Cytidine), EC 2.7.1.48
   Cytidine + dGTP -> CMP + dGDP + proton  (cytosol)
   Genes: BSU6633_RS01640
   MetaNetX MNXR73843

12. cytidine kinase (dTTP:Cytidine), EC 2.7.1.48
   Cytidine + dTTP -> CMP + dTDP + proton  (cytosol)
   Genes: BSU6633_RS01640
   MetaNetX MNXR73844

13. uridine kinase (GTP:Uridine), EC 2.7.1.48
   GTP + Uridine -> GDP + proton + UMP  (cytosol)
   Genes: BSU6633_RS01640
   KEGG R00968; MetaNetX MNXR105163

14. uridine kinase (ITP:Uridine), EC 2.7.1.48
   ITP(3-) + Uridine -> proton + IDP(3-) + UMP  (cytosol)
   Genes: BSU6633_RS01640
   KEGG R00970; MetaNetX MNXR105164

15. uridine kinase (UTP:Uridine), EC 2.7.1.48
   Uridine + UTP -> proton + UDP + UMP  (cytosol)
   Genes: BSU6633_RS01640
   MetaNetX MNXR73712

16. uridine kinase (dCTP:Uridine), EC 2.7.1.48
   dCTP + Uridine -> dCDP + proton + UMP  (cytosol)
   Genes: BSU6633_RS01640
   MetaNetX MNXR73895

17. uridine kinase (dUTP:Uridine), EC 2.7.1.48
   dUTP + Uridine -> dUDP + proton + UMP  (cytosol)
   Genes: BSU6633_RS01640
   MetaNetX MNXR73896

18. uridine kinase (dATP:Uridine), EC 2.7.1.48
   dATP + Uridine -> dADP + proton + UMP  (cytosol)
   Genes: BSU6633_RS01640
   MetaNetX MNXR59266

19. uridine kinase (dGTP:Uridine), EC 2.7.1.48
   dGTP + Uridine -> dGDP + proton + UMP  (cytosol)
   Genes: BSU6633_RS01640
   MetaNetX MNXR73814

20. uridine kinase (dTTP:Uridine), EC 2.7.1.48
   dTTP + Uridine -> dTDP + proton + UMP  (cytosol)
   Genes: BSU6633_RS01640
   MetaNetX MNXR73845

21. yUMP synthetase, EC 4.2.1.70
   alpha-D-Ribose 5-phosphate + uracil <-> Water + Pseudouridine 5-phosphate  (cytosol)
   Genes: (BSU6633_RS12840 and BSU6633_RS01785) or (BSU6633_RS11680 and BSU6633_RS06220 and unknown gene and BSU6633_RS07345 and unknown genes
   MetaNetX MNXR70083

Subsystem: Pyrimidine synthesis